# Wdr55
Organism: Mus musculus (translated from human by orthology)
Evidence: text mining, prediction, high-throughput screens or automatic expansion of pathway diagrams; not curated as such by hand
Identifier: Q9CX97
Protein name: WD repeat-containing protein 55

Text-mined or predicted regulation:
1. Transcription factors without a cited paper, each regulates transcription of Wdr55: Egr1 [ENCODE-proximal]; Ehf [HOCOMOCO, ReMap, DoRothEA confidence C]; Elf5 [ReMap, DoRothEA confidence D]; Ets1, Tfap2c [PAZAR, DoRothEA confidence D]; Vdr [ARACNe-GTEx, PAZAR, DoRothEA confidence D]